Organism: Utricularia gibba
Source: MapMan bin assignment (PLAZA 5.0)

Integrin-like protein (3):
unitig_52.g17622, unitig_62.g23400, unitig_747.g21217

Microtubule - linkage regulator (1):
unitig_8.g4798

MapMan bin: Cytoskeleton organisation > cytoskeleton-plasma membrane-cell wall interface
Identifier: 20.6
Parent bin: Cytoskeleton organisation
Child terms with annotated genes: Cytoskeleton organisation > cytoskeleton-plasma membrane-cell wall interface > integrin-like protein (AT14a) (3); Cytoskeleton organisation > cytoskeleton-plasma membrane-cell wall interface > microtubule - plasma membrane linkage regulator (IQD13) (1)
